# Quorum sensing - Paenibacillus glucanolyticus
KEGG pathway pglu02024
Organism: Paenibacillus glucanolyticus (Prokaryotes > Bacteria > Bacilli > Paenibacillus)
Derived from the reference map by orthology, which does not show that the pathway is active here.
Only part of this genome's gene assignments is listed here.
Class: Cellular Processes > Cellular community - prokaryotes

Quorum sensing (QS) is a regulatory system that allows bacteria to share information about cell density and adjust gene expression accordingly. All QS bacteria produce and release chemical signal molecules called autoinducers (AIs) that increase in concentration as a function of cell density. The most commonly studied AIs belong to one of the following three categories: acylated homoserine lactones, also referred to as AI-1, used by Gram-negative bacteria; peptide signals, used by Gram-positive bacteria; and AI-2, used by both Gram-negative and Gram-positive bacteria. QS can be divided into at least 4 steps: production of AIs by the bacterial cell; release of AIs, either actively or passively, into the surrounding environment; recognition of AIs by specific receptors; and leading to changes in gene regulation once they exceed a threshold concentration. The processes controlled by QS include virulence, competence, conjugation, antibiotic production, motility, sporulation, and biofilm formation.

[Genes]
* A3958_22075: peptide ABC transporter ATP-binding protein [K02031]
* A3958_18010: ABC transporter substrate-binding protein [K02055]
* A3958_10035: two-component system response regulator [K02490]
* A3958_18025: ABC transporter permease [K07813]
* A3958_21400: hypothetical protein [K09936]
